Lipoprotein biosynthesis (diacylglyceryl transfer) in Caviibacterium pharyngocola

Class: Protein modification. Proteins placed by automatic annotation (unreviewed entries).

Member: phosphatidylglycerol--prolipoprotein diacylglyceryl transferase (EC 2.5.1.145). Genes: lgt (CVP04_06695, A0A2M8RVX5)
  L-cysteinyl-[prolipoprotein] + a 1,2-diacyl-sn-glycero-3-phospho-(1'-sn-glycerol) = an S-1,2-diacyl-sn-glyceryl-L-cysteinyl-[prolipoprotein] + sn-glycerol 1-phosphate + H(+) [RHEA:56712]
